Phenylacetate degradation in Streptomyces silvensis

Class: Aromatic compound metabolism. Proteins placed by automatic annotation (unreviewed entries).

Member: phenylacetate--CoA ligase (EC 6.2.1.30). Genes: AT728_24995 (A0A0W7X5Z3)
  2-phenylacetate + ATP + CoA = phenylacetyl-CoA + AMP + diphosphate [RHEA:20956]
